One subsystem of EMBL GEMs Parageobacillus caldoxylosilyticus NBRC 107762, a genome-scale metabolic model of Parageobacillus caldoxylosilyticus NBRC 107762: 4 reactions and 2 genes.
The model file names no subsystems; reactions are grouped by the subsystem or pathway that their identifiers have in BiGG, VMH, KEGG or MetaCyc, so a group may be only a fragment of its pathway.

reaction | equation | compartment | EC | gene rule | PMID
Galactose 1 phosphate uridylyltransferase | Alpha-D-Galactose 1-phosphate + H+ + UTP <-> Diphosphate + UDPgalactose | cytosol | 2.7.7.64 | WP_042411512.1 | -
Raffinose galactohydrolase | H2O + Raffinose -> D-Galactose + Sucrose | cytosol | 3.2.1.22 | WP_042411526.1 | -
Beta-glucuronidase (tryptophanyl) | H2O + Tryptophanyl-beta-D-glucuronide -> D-Glucuronate + H+ + L-Tryptophan | cytosol | - | - | -
Glucuronosyltransferase (tryptophanyl) | L-Tryptophan + UDP-D-glucuronate <-> UDP + Tryptophanyl-beta-D-glucuronide | cytosol | - | - | -

Genes: WP_042411512.1, WP_042411526.1

Subsystem: Galactose metabolism